Organism: Anaerocolumna cellulosilytica. Proteins placed by automatic annotation (unreviewed entries).

Sub-pathway: (S)-lactate from pyruvate
Step 1 of 1: L-lactate dehydrogenase (EC 1.1.1.27). Genes: ldh3 (acsn021_34200, A0A6S6RAH1)
  (S)-lactate + NAD(+) = pyruvate + NADH + H(+) [RHEA:23444]

Pathway: pyruvate fermentation to lactate (fermentation) in Anaerocolumna cellulosilytica.
